Photosynthesis > photophosphorylation > photosystem I > assembly and maintenance > assembly factor (PSA2)
Aquilegia oxysepala, MapMan bin assignment (PLAZA 5.0)

Identifier: 1.1.4.3.7
Parent bin: Photosynthesis > photophosphorylation > photosystem I > assembly and maintenance

Genes assigned to this bin (1):
- Aqoxy2G00094
